EMBL GEMs Simonsiella muelleri ATCC 29453: Cofactor and Prosthetic Group Biosynthesis
Organism: Simonsiella muelleri ATCC 29453
120 reactions and 93 genes.
The model file names no subsystems; reactions are grouped by the subsystem or pathway that their identifiers have in BiGG, VMH, KEGG or MetaCyc, so a group may be only a fragment of its pathway.

reaction | equation | compartment | EC | gene rule | PMID
4-amino-4-deoxychorismate synthase | Chorismate + L-Glutamine => 4-amino-4-deoxychorismate + L-Glutamate | cytosol | 2.6.1.85 | WP_002641229.1 | -
4-aminobenzoate synthase | 4-amino-4-deoxychorismate => 4-Aminobenzoate + H+ + Pyruvate | cytosol | 4.1.3.38 | WP_002641229.1 or WP_002641453.1 | -
Dihydropteroate synthase | 4-Aminobenzoate + 6-hydroxymethyl-dihydropterin pyrophosphate => Dihydropteroate + Diphosphate | cytosol | 2.5.1.15 | WP_002641079.1 | -
Dihydrofolate synthase | ATP + Dihydropteroate + L-Glutamate => ADP + 7,8-Dihydrofolate + H+ + Phosphate | cytosol | 6.3.2.17 | WP_002642544.1 | -
Dihydrofolate reductase | 7,8-Dihydrofolate + H+ + NADPH <=> NADP+ + 5,6,7,8-Tetrahydrofolate | cytosol | 1.5.1.3 | WP_002641668.1 | -
1-deoxy-D-xylulose 5-phosphate synthase | Glyceraldehyde 3-phosphate + H+ + Pyruvate => CO2 + 1-deoxy-D-xylulose 5-phosphate | cytosol | 2.2.1.7 | WP_002640946.1 | -
1-deoxy-D-xylulose reductoisomerase | 1-deoxy-D-xylulose 5-phosphate + H+ + NADPH => 2-C-methyl-D-erythritol 4-phosphate + NADP+ | cytosol | 1.1.1.267 | WP_002642639.1 | -
2-C-methyl-D-erythritol 4-phosphate cytidylyltransferase | 2-C-methyl-D-erythritol 4-phosphate + CTP + H+ => 4-(cytidine 5'-diphospho)-2-C-methyl-D-erythritol + Diphosphate | cytosol | 2.7.7.60 | WP_002641785.1 | -
4-(cytidine 5'-diphospho)-2-C-methyl-D-erythritol kinase | 4-(cytidine 5'-diphospho)-2-C-methyl-D-erythritol + ATP => 2-phospho-4-(cytidine 5'-diphospho)-2-C-methyl-D-erythritol + ADP + H+ | cytosol | 2.7.1.148 | WP_002640974.1 | -
2-C-methyl-D-erythritol 2,4-cyclodiphosphate synthase | 2-phospho-4-(cytidine 5'-diphospho)-2-C-methyl-D-erythritol => 2-C-methyl-D-erythritol 2,4-cyclodiphosphate + CMP | cytosol | 4.6.1.12 | WP_002641821.1 | -
2C-methyl-D-erythritol 2,4 cyclodiphosphate dehydratase | 2-C-methyl-D-erythritol 2,4-cyclodiphosphate + NADH => 1-hydroxy-2-methyl-2-(E)-butenyl 4-diphosphate + H2O + NAD+ | cytosol | - | WP_002641372.1 | -
1-hydroxy-2-methyl-2-(E)-butenyl 4-diphosphate reductase (dmpp) | H+ + 1-hydroxy-2-methyl-2-(E)-butenyl 4-diphosphate + NADH => Dimethylallyl diphosphate + H2O + NAD+ | cytosol | 1.17.1.2 | WP_040628571.1 or WP_040629198.1 | -
Dimethylallyltranstransferase | Dimethylallyl diphosphate + Isopentenyl diphosphate => Geranyl diphosphate + Diphosphate | cytosol | 2.5.1.1 | WP_002642385.1 | -
Geranyltranstransferase | Geranyl diphosphate + Isopentenyl diphosphate => Farnesyl diphosphate + Diphosphate | cytosol | 2.5.1.10 | WP_002642100.1 or WP_002642385.1 | -
Octaprenyl pyrophosphate synthase | Farnesyl diphosphate + 5 Isopentenyl diphosphate => All-trans-Octaprenyl diphosphate + 5 Diphosphate | cytosol | 2.5.1.90 | WP_002642380.1 | -
1,4-dihydroxy-2-naphthoate octaprenyltransferase | 1,4-Dihydroxy-2-naphthoate + All-trans-Octaprenyl diphosphate => 2-Demethylmenaquinone 8 + CO2 + H+ + Diphosphate | cytosol | - | - | -
S-adenosylmethione:2-demethylmenaquinone methyltransferase | 2-Demethylmenaquinone 8 + S-Adenosyl-L-methionine => S-Adenosyl-L-homocysteine + H+ + Menaquinone 8 | cytosol | - | WP_002641093.1 | -
Hydroxybenzoate octaprenyltransferase | 4-Hydroxybenzoate + All-trans-Octaprenyl diphosphate => 3-Octaprenyl-4-hydroxybenzoate + Diphosphate | cytosol | 2.5.1.39 | WP_040628789.1 | -
Octaprenyl-hydroxybenzoate decarboxylase | 3-Octaprenyl-4-hydroxybenzoate + H+ => 2-Octaprenylphenol + CO2 | cytosol | 4.1.1.98 | WP_002642450.1 | -
2-Octaprenylphenol hydroxylase | 2-Octaprenylphenol + 0.5 O2 => 2-Octaprenyl-6-hydroxyphenol | cytosol | - | WP_002642451.1 | -
Undecaprenyl diphosphate synthase | Farnesyl diphosphate + 8 Isopentenyl diphosphate => 8 Diphosphate + Undecaprenyl diphosphate | cytosol | 2.5.1, 2.5.1.31, 2.5.1. | WP_002642918.1 | -
1-hydroxy-2-methyl-2-(E)-butenyl 4-diphosphate reductase (ipdp) | H+ + 1-hydroxy-2-methyl-2-(E)-butenyl 4-diphosphate + NADH => H2O + Isopentenyl diphosphate + NAD+ | cytosol | 1.17.1.2 | WP_040628571.1 or WP_040629198.1 | -
Pyridoxine 5'-phosphate synthase | 1-deoxy-D-xylulose 5-phosphate + NAD+ + O-Phospho-4-hydroxy-L-threonine => CO2 + H+ + 2 H2O + NADH + Pyridoxine 5'-phosphate + Phosphate | cytosol | - | WP_002642239.1 and WP_002642730.1 | -
Pyridoxine 5'-phosphate oxidase | O2 + Pyridoxine 5'-phosphate => Hydrogen peroxide + Pyridoxal 5'-phosphate | cytosol | 1.4.3.5 | WP_002641822.1 | -
D-alanine transaminase | D-Alanine + Pyridoxal 5'-phosphate => Pyridoxamine 5'-phosphate + Pyruvate | cytosol | - | WP_002642831.1 | -
Hypothetical enyme | H2O + Pyridoxamine 5'-phosphate => Phosphate + Pyridoxamine | cytosol | 3.1.3.74 | - | -
Pyridoxamine 5'-phosphate oxidase | H2O + O2 + Pyridoxamine 5'-phosphate => Hydrogen peroxide + Ammonium + Pyridoxal 5'-phosphate | cytosol | 1.4.3.5 | WP_002641822.1 | -
Alanine transaminase | L-Alanine + Pyridoxal 5'-phosphate => Pyridoxamine 5'-phosphate + Pyruvate | cytosol | - | WP_002642831.1 | -
Pyridoxal 5-phosphate phosphatase | H2O + Pyridoxal 5'-phosphate => Phosphate + Pyridoxal | cytosol | 3.1.3.74 | WP_002641825.1 | -
Pyridoxal kinase | ATP + Pyridoxal => ADP + H+ + Pyridoxal 5'-phosphate | cytosol | 2.7.1.35 | - | -
Pyridoxine 5-phosphate phosphatase | H2O + Pyridoxine 5'-phosphate => Phosphate + Pyridoxine | cytosol | 3.1.3.74 | WP_002641825.1 | -
Gamma-glutamylcysteine synthetase | ATP + L-Cysteine + L-Glutamate => ADP + Gamma-L-Glutamyl-L-cysteine + H+ + Phosphate | cytosol | 6.3.2.2 | - | -
Glutathione synthetase | ATP + Gamma-L-Glutamyl-L-cysteine + Glycine => ADP + Reduced glutathione + H+ + Phosphate | cytosol | 6.3.2.3 | WP_002642020.1 | -
Formaldehyde glutathione ligase (spontaneous) | Formaldehyde + Reduced glutathione <=> Hydroxymethylglutathione | cytosol | 4.4.1.22 | none (spontaneous) | -
Formaldehyde dehydrogenase | Hydroxymethylglutathione + NAD+ <=> S-Formylglutathione + H+ + NADH | cytosol | 1.1.1, 1.1.1.284 | WP_002641456.1 | -
S-Formylglutathione hydralase | S-Formylglutathione + H2O => Formate + Reduced glutathione + H+ | cytosol | 3.1.2.12 | WP_002641457.1 | -
Glutathione oxidoreductase | Oxidized glutathione + H+ + NADPH <=> 2 Reduced glutathione + NADP+ | cytosol | 1.8.1.7 | - | -
Glutamyl-tRNA synthetase | ATP + L-Glutamate + TRNA (Glu) => AMP + L-Glutamyl-tRNA(Glu) + Diphosphate | cytosol | 6.1.1.24 | WP_002642578.1 | -
Glutamyl-tRNA reductase | L-Glutamyl-tRNA(Glu) + H+ + NADPH => L-Glutamate 1-semialdehyde + NADP+ + TRNA (Glu) | cytosol | 1.2.1.70 | WP_040629389.1 | -
Glutamate-1-semialdehyde aminotransferase | L-Glutamate 1-semialdehyde <=> 5-Amino-4-oxopentanoate | cytosol | 5.4.3.8 | WP_002642398.1 | -
Porphobilinogen synthase | 2 5-Amino-4-oxopentanoate => H+ + 2 H2O + Porphobilinogen | cytosol | 4.2.1.24 | WP_002642724.1 | -
Hydroxymethylbilane synthase | H2O + 4 Porphobilinogen => Hydroxymethylbilane + 4 Ammonium | cytosol | 4.3.1.8 | WP_002642472.1 | -
Uroporphyrinogen-III synthase | Hydroxymethylbilane => H2O + Uroporphyrinogen III | cytosol | 4.2.1.75 | WP_002641124.1 | -
Uroporphyrinogen decarboxylase (uroporphyrinogen III) | 4 H+ + Uroporphyrinogen III => 4 CO2 + Coproporphyrinogen III | cytosol | 4.1.1.37 | WP_002642597.1 | -
Oxygen Independent coproporphyrinogen-III oxidase | 2 S-Adenosyl-L-methionine + Coproporphyrinogen III => 2 CO2 + 2 5'-Deoxyadenosine + 2 L-Methionine + Protoporphyrinogen IX | cytosol | 1.3.99.22 | WP_002642073.1 or WP_002642225.1 | -
5'-deoxyadenosine nuclosidase | 5'-Deoxyadenosine + H2O => 5'-deoxyribose + Adenine | cytosol | - | WP_002642077.1 | -
Protoporphyrinogen oxidase (aerobic) | 1.5 O2 + Protoporphyrinogen IX => 3 H2O + Protoporphyrin | cytosol | 1.3.3.4 | WP_002641094.1 or WP_040628507.1 | -
Ferrochelatase | Fe2+ + Protoporphyrin => 2 H+ + Protoheme | cytosol | 4.99.1.1 | WP_002641618.1 | -
O-Phospho-4-hydroxy-L-threonine:2-oxoglutarate aminotransferase | L-Glutamate + 2-Oxo-3-hydroxy-4-phosphobutanoate <=> 2-Oxoglutarate + O-Phospho-4-hydroxy-L-threonine | cytosol | 2.6.1.52 | WP_002641025.1 | -
S-adenosylmethione:2-demthylmenaquinole methyltransferase (menaquinone 8) | 2-Demethylmenaquinol 8 + S-Adenosyl-L-methionine => S-Adenosyl-L-homocysteine + H+ + Menaquinol 8 | cytosol | 2.1.1.163 | WP_002641093.1 | -
Aspartate 1-decarboxylase | L-Aspartate + H+ => Beta-Alanine + CO2 | cytosol | 4.1.1.15 | WP_002641218.1 or WP_002643012.1 | -
Pantothenate synthase | Beta-Alanine + ATP + (R)-Pantoate => AMP + H+ + (R)-Pantothenate + Diphosphate | cytosol | 6.3.2.1 | WP_002641386.1 | -
Pantothenate kinase | ATP + (R)-Pantothenate => D-4'-Phosphopantothenate + ADP + H+ | cytosol | 2.7.1.33 | WP_002642043.1 | -
Phosphopantothenate-cysteine ligase | D-4'-Phosphopantothenate + CTP + L-Cysteine => N-((R)-4-Phosphopantothenoyl)-L-cysteine + CMP + H+ + Diphosphate | cytosol | 6.3.2.5 | WP_040628995.1 | -
Phosphopantothenoylcysteine decarboxylase | N-((R)-4-Phosphopantothenoyl)-L-cysteine + H+ => CO2 + Pantetheine 4'-phosphate | cytosol | 4.1.1.36 | WP_040628995.1 | -
Pantetheine-phosphate adenylyltransferase | ATP + H+ + Pantetheine 4'-phosphate => Dephospho-CoA + Diphosphate | cytosol | 2.7.7.3 | WP_040629612.1 | -
Dephospho-CoA kinase | ATP + Dephospho-CoA => ADP + CoA + H+ | cytosol | 2.7.1.24 | WP_002641289.1 | -
Biotin synthase (ala-L producing) | L-Cysteine + Dethiobiotin => L-Alanine + Biotin + 2 H+ | cytosol | - | WP_002641854.1 | -
Biotin synthase | Dethiobiotin + 2 Sulfur <=> Biotin + Hydrogen sulfide | cytosol | 2.8.1.6 | - | -
Biotin synthase | S-Adenosyl-L-methionine + Dethiobiotin + Sulfur => Biotin + 5'-Deoxyadenosine + H+ + L-Methionine | cytosol | 2.8.1.6 | WP_002641854.1 | -
Chorismate pyruvate lyase | Chorismate => 4-Hydroxybenzoate + Pyruvate | cytosol | 4.1.3.40 | WP_002641463.1 | -
Cyclic pyranopterin monophosphate synthase | GTP + H2O => Cyclic pyranopterin monophosphate + Diphosphate | cytosol | 4.1.99.18 | WP_002642498.1 and WP_002642501.1 | -
Molybdopterin synthase | Cyclic pyranopterin monophosphate + Cu2+ + 2 MoaD Protein with thiocarboxylate => 5 H+ + 2 MoaD Protein with carboxylate + Molybdopterin | cytosol | - | WP_002642496.1 and WP_002642497.1 | -
Molybdopterin synthase sulfurylase | ATP + H+ + MoaD Protein with carboxylate => MoaD Protein with bound AMP + Diphosphate | cytosol | - | WP_002641478.1 | -
MoaD sulfuration (nadh, assumed) | IscS with bound sulfur + MoaD Protein with bound AMP + NADH => AMP + IscS sulfur acceptor protein + MoaD Protein with thiocarboxylate + NAD+ | cytosol | - | WP_002642497.1 and WP_002642549.1 | -
ISC Cysteine desulfuration | L-Cysteine + IscS sulfur acceptor protein => L-Alanine + IscS with bound sulfur | cytosol | - | WP_002642549.1 | -
ISC [2Fe-2S] regeneration | [2Fe-1S] desulfurated iron-sulfur cluster + IscS with bound sulfur + IscU scaffold protein => 4 H+ + IscS sulfur acceptor protein + IscU with bound [2Fe-2S] cluster | cytosol | - | WP_002642549.1 and WP_002642554.1 | -
ISC [2Fe-2S] Synthesis II | FADH2 + 2 Fe2+ + 2 IscS with bound sulfur + IscU with bound [2Fe-2S] cluster => FAD + 6 H+ + 2 IscS sulfur acceptor protein + IscU with two bound [2Fe-2S] clusters | cytosol | - | WP_002642549.1 and WP_002642554.1 and WP_040629029.1 | -
ISC [4Fe-4S] Reduction | FADH2 + 2 H+ + IscU with two bound [2Fe-2S] clusters => FAD + IscU with bound [4Fe-4S] cluster | cytosol | - | WP_002642554.1 | -
ISC [4Fe-4S] Transfer | 4 H+ + IscU with bound [4Fe-4S] cluster => [4Fe-4S] iron-sulfur cluster + IscU scaffold protein | cytosol | - | WP_002642554.1 and WP_002642555.1 | -
Iron-sulfur cluster damage (peroxide, spontaneous) | 2 [4Fe-4S] iron-sulfur cluster + 2 H+ + Hydrogen peroxide => 2 [3Fe-4S] damaged iron-sulfur cluster + 2 Fe3+ + 2 H2O | cytosol | - | none (spontaneous) | -
Iron-sulfur cluster repair | [3Fe-4S] damaged iron-sulfur cluster + Fe2+ => [4Fe-4S] iron-sulfur cluster | cytosol | - | WP_002641217.1 | -
Lipoate synthase | [4Fe-4S] iron-sulfur cluster + 2 S-Adenosyl-L-methionine + H+ + NAD+ + Octanoate (protein bound) => [2Fe-2S] iron-sulfur cluster + 2 5'-Deoxyadenosine + 2 Fe2+ + Lipoate (protein bound) + 2 L-Methionine + NADH | cytosol | - | WP_002643097.1 | -
Biotin synthase | [2Fe-2S] iron-sulfur cluster + S-Adenosyl-L-methionine + Dethiobiotin => [2Fe-1S] desulfurated iron-sulfur cluster + Biotin + 5'-Deoxyadenosine + H+ + L-Methionine | cytosol | - | WP_002641854.1 | -
ISC [2Fe-2S] Transfer | 4 H+ + IscU with bound [2Fe-2S] cluster => [2Fe-2S] iron-sulfur cluster + IscU scaffold protein | cytosol | - | WP_002642554.1 and WP_002642555.1 | -
Molybdopterin adenylyltransferase | ATP + H+ + Molybdopterin => Adenylated molybdopterin + Diphosphate | cytosol | 2.7.7.75 | WP_002642500.1 | -
Bis-molybdenum cofactor synthase | Molybdenum cofactor + Adenylated molybdopterin => AMP + Bis-molybdenum cofactor + Cu2+ | cytosol | - | WP_002642130.1 | -
Bis-molybdopterin guanine dinucleotide synthase (single GDP) | Bis-molybdenum cofactor + GTP + H+ => Bis-molybdopterin mono-guanine dinucleotide + Diphosphate | cytosol | - | WP_081578997.1 | -
Bis-molybdopterin guanine dinucleotide synthase | Bis-molybdopterin mono-guanine dinucleotide + GTP + H+ => Bis-molybdopterin guanine dinucleotide + Diphosphate | cytosol | - | WP_081578997.1 | -
Molybdenum cofactor synthase | 2 H+ + Molybdate + Adenylated molybdopterin => AMP + Cu2+ + H2O + Molybdenum cofactor | cytosol | - | WP_002642130.1 | -
3,4-Dihydroxy-2-butanone-4-phosphate synthase | D-Ribulose 5-phosphate => 3,4-dihydroxy-2-butanone 4-phosphate + Formate + H+ | cytosol | 4.1.99.12 | WP_002642538.1 | -
Riboflavin synthase | 4-(1-D-Ribitylamino)-5-aminouracil + 3,4-dihydroxy-2-butanone 4-phosphate => 6,7-Dimethyl-8-(1-D-ribityl)lumazine + 2 H2O + Phosphate | cytosol | 2.5.1.78 | WP_002641747.1 or WP_002641807.1 | -
Riboflavin synthase | 2 6,7-Dimethyl-8-(1-D-ribityl)lumazine => 4-(1-D-Ribitylamino)-5-aminouracil + Riboflavin | cytosol | 2.5.1.9 | WP_002641747.1 | -
Flavin reductase | H+ + NADPH + Riboflavin => NADP+ + Reduced riboflavin | cytosol | 1.5.1.41 | WP_002641763.1 | -
Flavin reductase (NAD) | H+ + NADH + Riboflavin => NAD+ + Reduced riboflavin | cytosol | 1.5.1.41 | WP_002641763.1 | -
Riboflavin kinase | ATP + Riboflavin => ADP + FMN + H+ | cytosol | 2.7.1.26 | WP_002642767.1 | -
FMN adenylyltransferase | ATP + FMN + H+ => FAD + Diphosphate | cytosol | 2.7.7.2 | WP_002642767.1 | -
2 3 dihydroxybenzoylserine hydrolase | 2,3-dihydroxybenzoylserine + H2O => 2,3-Dihydroxybenzoate + H+ + L-Serine | cytosol | - | - | -
2,3-dihydroxybenzoate adenylate synthase | 2,3-Dihydroxybenzoate + ATP => (2,3-Dihydroxybenzoyl)adenylate + Diphosphate | cytosol | 2.7.7.58 | - | -
Enterochelin synthase | 3 (2,3-Dihydroxybenzoyl)adenylate + 3 L-seryl-AMP => 6 AMP + Enterochelin + 9 H+ | cytosol | - | - | -
(L-seryl)adenylate synthase | ATP + H+ + L-Serine <=> Diphosphate + L-seryl-AMP | cytosol | - | - | -
Erythrose 4-phosphate dehydrogenase | D-Erythrose 4-phosphate + H2O + NAD+ <=> 4-Phospho-D-erythronate + 2 H+ + NADH | cytosol | 1.2.1.72 | - | -
Erythronate 4-phosphate (4per) dehydrogenase | 4-Phospho-D-erythronate + NAD+ <=> H+ + NADH + 2-Oxo-3-hydroxy-4-phosphobutanoate | cytosol | 1.1.1.290 | - | -
GDP diphosphokinase | ATP + GDP => AMP + H+ + Guanosine 3',5'-bis(diphosphate) | cytosol | 2.7.6.5 | WP_002641691.1 or WP_002642924.1 | -
Guanosine-3',5'-bis(diphosphate) 3'-diphosphatase | H2O + Guanosine 3',5'-bis(diphosphate) => GDP + Diphosphate | cytosol | 3.1.7.2 | WP_002641691.1 | -
Glutathione hydralase (periplasmic) | Reduced glutathione + H2O => Cys-Gly + L-Glutamate | periplasm | 3.4.19, 3.4.19.13 | - | -
GTP cyclohydrolase I | GTP + H2O => 2-Amino-4-hydroxy-6-(erythro-1,2,3-trihydroxypropyl)dihydropteridine triphosphate + Formate + H+ | cytosol | 3.5.4.16 | WP_002641697.1 or WP_002642457.1 | -
Dihydroneopterin triphosphate pyrophosphatase | 2-Amino-4-hydroxy-6-(erythro-1,2,3-trihydroxypropyl)dihydropteridine triphosphate + H2O => Dihydroneopterin monophosphate + H+ + Diphosphate | cytosol | 3.6.1.67 | WP_002641275.1 or WP_002641338.1 or WP_002641582.1 or WP_002641718.1 or WP_002642980.1 | -
Dihydroneopterin monophosphate dephosphorylase | Dihydroneopterin monophosphate + H2O => Dihydroneopterin + Phosphate | cytosol | 3.6.1.- | WP_002641275.1 or WP_002641582.1 or WP_002641718.1 | -
Dihydroneopterin aldolase reversible | Dihydroneopterin <=> 6-hydroxymethyl dihydropterin + Glycolaldehyde | cytosol | 4.1.2.25 | WP_002642541.1 | -
6-hydroxymethyl-dihydropterin pyrophosphokinase | 6-hydroxymethyl dihydropterin + ATP => 6-hydroxymethyl-dihydropterin pyrophosphate + AMP + H+ | cytosol | 2.7.6.3 | WP_002641251.1 | -
GTP cyclohydrolase II (25drapp) | GTP + 3 H2O => 2,5-Diamino-6-(ribosylamino)-4-(3H)-pyrimidinone 5'-phosphate + Formate + 2 H+ + Diphosphate | cytosol | 3.5.4.25 | WP_002642538.1 or WP_002642703.1 | -
Diaminohydroxyphosphoribosylaminopryrimidine deaminase (25drapp) | 2,5-Diamino-6-(ribosylamino)-4-(3H)-pyrimidinone 5'-phosphate + H+ + H2O => 5-Amino-6-(5'-phosphoribosylamino)uracil + Ammonium | cytosol | 3.5.4.26 | WP_002641493.1 | -
5-amino-6-(5-phosphoribosylamino)uracil reductase | 5-Amino-6-(5'-phosphoribosylamino)uracil + H+ + NADPH => 5-Amino-6-(5'-phosphoribitylamino)uracil + NADP+ | cytosol | 1.1.1.193 | WP_002641493.1 | -
Pyrimidine phosphatase | 5-Amino-6-(5'-phosphoribitylamino)uracil + H2O => 4-(1-D-Ribitylamino)-5-aminouracil + Phosphate | cytosol | 3.1.3.- | - | -
GTP diphosphokinase | ATP + GTP => AMP + Guanosine 3'-diphosphate 5'-triphosphate + H+ | cytosol | 2.7.6.5 | WP_002642924.1 | -
Guanosine 3'-diphosphate 5'-triphosphate 3'-diphosphatase | Guanosine 3'-diphosphate 5'-triphosphate + H2O => GTP + Diphosphate | cytosol | 3.1.7.2 | WP_002641691.1 | -
Guanosine-5'-triphosphate,3'-diphosphate diphosphatase | Guanosine 3'-diphosphate 5'-triphosphate + H2O => H+ + Phosphate + Guanosine 3',5'-bis(diphosphate) | cytosol | 3.6.1.40 | WP_002641038.1 | -
Lipoyl(octanoyl) transferase | H+ + Octanoyl-ACP (n-C8:0ACP) => Acyl carrier protein + Octanoate (protein bound) | cytosol | - | WP_002643099.1 | -
3-methyl-2-oxobutanoate hydroxymethyltransferase | 3-Methyl-2-oxobutanoate + H2O + 5,10-Methylenetetrahydrofolate => 2-Dehydropantoate + 5,6,7,8-Tetrahydrofolate | cytosol | 2.1.2.11 | WP_002641673.1 | -
2-dehydropantoate 2-reductase | 2-Dehydropantoate + H+ + NADPH => NADP+ + (R)-Pantoate | cytosol | 1.1.1.169 | - | -
NAD diphosphatase | H2O + NAD+ => AMP + 2 H+ + NMN | cytosol | 3.6.1.9 | WP_002641837.1 | -
Nicotinamide-nucleotide adenylyltransferase | ATP + H+ + NMN => NAD+ + Diphosphate | cytosol | 2.7.7.18 | WP_002641698.1 | -
NAD kinase | ATP + NAD+ => ADP + H+ + NADP+ | cytosol | 2.7.1.23 | WP_040628751.1 | -
NAD synthase (nh3) | ATP + Deamino-NAD+ + Ammonium => AMP + H+ + NAD+ + Diphosphate | cytosol | 6.3.1.5 | WP_002642406.1 | -
Nicotinamidase | H2O + Nicotinamide => Nicotinate + Ammonium | cytosol | 3.5.1.19 | WP_002642403.1 | -
Nicotinic acid mononucleotide pyrophosphorylase | ATP + H2O + Nicotinate + 5-Phospho-alpha-D-ribose 1-diphosphate => ADP + Nicotinate D-ribonucleotide + Phosphate + Diphosphate | cytosol | 6.3.4.21 | WP_002641460.1 | -
Naphthoate synthase | O-Succinylbenzoyl-CoA => CoA + 1,4-Dihydroxy-2-naphthoate | cytosol | 4.1.3.36 | - | -
Thiamine kinase | ATP + Thiamin => ADP + H+ + Thiamin monophosphate | cytosol | 2.7.1.89 | - | -
Thiamine-phosphate kinase | ATP + Thiamin monophosphate => ADP + Thiamine diphosphate | cytosol | 2.7.4.16 | - | -

Genes: WP_002642077.1, WP_002641229.1, WP_002641453.1, WP_002642831.1, WP_002641093.1, WP_002641493.1, WP_002641218.1, WP_002643012.1, WP_002642130.1, WP_081578997.1, WP_002641854.1, WP_002640974.1, WP_002641463.1, WP_002642498.1, WP_002642501.1, WP_002642073.1, WP_002642225.1, WP_002642538.1, WP_002641668.1, WP_002642544.1, WP_002642541.1, WP_002641079.1, WP_002642385.1, WP_040628571.1, WP_040629198.1, WP_002641275.1, WP_002641582.1, WP_002641718.1, WP_002641338.1, WP_002642980.1, WP_002641289.1, WP_002642639.1, WP_002640946.1, WP_002641456.1, WP_002641618.1, WP_002641217.1, WP_002641763.1, WP_002642767.1, WP_002642398.1, WP_002641691.1, WP_002642924.1, WP_040629389.1, WP_002642578.1, WP_002642100.1, WP_002642020.1, WP_002641697.1, WP_002642457.1, WP_002642703.1, WP_002641038.1, WP_040628789.1, WP_002642472.1, WP_002641251.1, WP_002642549.1, WP_002642554.1, WP_040629029.1, WP_002642555.1, WP_002643099.1, WP_002643097.1, WP_002641372.1, WP_002641821.1, WP_002641785.1, WP_002642497.1, WP_002641673.1, WP_002642500.1, WP_002642496.1, WP_002641478.1, WP_002641837.1, WP_040628751.1, WP_002642406.1, WP_002641460.1, WP_002641698.1, WP_002642403.1, WP_002642380.1, WP_002641025.1, WP_002642450.1, WP_002642451.1, WP_002641386.1, WP_002641822.1, WP_002642239.1, WP_002642730.1, WP_002641825.1, WP_002642043.1, WP_002642724.1, WP_040628995.1, WP_002641094.1, WP_040628507.1, WP_040629612.1, WP_002641747.1, WP_002641807.1, WP_002641457.1, WP_002642918.1, WP_002641124.1, WP_002642597.1